# Photosynthesis > photorespiration > phosphoglycolate phosphatase

Organism: Schrenkiella parvula
Source: MapMan bin assignment (PLAZA 5.0)

Genes assigned to this bin (2):
- Sp2g12460
- Sp7g05690

Identifier: 1.3.1
Parent bin: Photosynthesis > photorespiration
